Steroid biosynthesis - Prunus dulcis (almond)
KEGG pathway pdul00100
Organism: Prunus dulcis (almond) (Eukaryotes > Plants > Eudicots > Rose family)
Projected from a reference pathway through KEGG orthologs, so not all of it need apply to this organism.
Only part of this genome's gene assignments is listed here.
Class: Metabolism > Lipid metabolism

Phytosterol biosynthesis, squalene 2,3-epoxide => campesterol/sitosterol (module M00917, complete in this genome):
1) (S)-2,3-Epoxysqualene <=> Cycloartenol (R03200, EC 5.4.99.8). Catalysed by cycloartenol synthase: 117621167, 117622045, 117628265.
2) Cycloartenol => 24-Methylidenecycloartanol. Cycloartenol + S-Adenosyl-L-methionine <=> 24-Methylidenecycloartanol + S-Adenosyl-L-homocysteine (R07481, EC 2.1.1.41). Catalysed by sterol 24-C-methyltransferase: 117619806.
3) 24-Methylidenecycloartanol => 3beta-Hydroxy-4beta,14alpha-dimethyl-9beta,19-cyclo-5alpha-ergost-24(24(1))-en-4alpha-carboxylate. 24-Methylidenecycloartanol + 6 Ferrocytochrome b5 + 3 Oxygen + 6 H+ <=> 3beta-Hydroxy-4beta,14alpha-dimethyl-9beta,19-cyclo-5alpha-ergost-24(24(1))-en-4alpha-carboxylate + 6 Ferricytochrome b5 + 4 H2O (R12377, EC 1.14.18.10). Catalysed by plant 4,4-dimethylsterol C-4alpha-methyl-monooxygenase: 117618692, 117629198.
4) 3beta-Hydroxy-4beta,14alpha-dimethyl-9beta,19-cyclo-5alpha-ergost-24(24(1))-en-4alpha-carboxylate => Cycloeucalenone. 3beta-Hydroxy-4beta,14alpha-dimethyl-9beta,19-cyclo-5alpha-ergost-24(24(1))-en-4alpha-carboxylate + NAD+ <=> Cycloeucalenone + NADH + CO2 + H+ (R12371, EC 1.1.1.418). Catalysed by plant 3beta-hydroxysteroid-4alpha-carboxylate 3-dehydrogenase: 117614277, 117614519.
5) Cycloeucalenone => Cycloeucalenol. Reaction R12399.
6) Cycloeucalenol <=> Obtusifoliol (R03775, EC 5.5.1.9). Catalysed by cycloeucalenol cycloisomerase: 117629408.
7) Obtusifoliol => 4alpha-Methyl-5alpha-ergosta-8,14,24(28)-trien-3beta-ol. Obtusifoliol + 3 [Reduced NADPH---hemoprotein reductase] + 3 Oxygen <=> 4alpha-Methyl-5alpha-ergosta-8,14,24(28)-trien-3beta-ol + Formate + 3 [Oxidized NADPH---hemoprotein reductase] + 4 H2O (R05731, EC 1.14.14.154). Catalysed by sterol 14alpha-demethylase: 117625263.
8) 4alpha-Methyl-5alpha-ergosta-8,14,24(28)-trien-3beta-ol => 4alpha-Methylfecosterol. 4alpha-Methyl-5alpha-ergosta-8,14,24(28)-trien-3beta-ol + NADPH + H+ <=> 4alpha-Methylfecosterol + NADP+ (R07483, EC 1.3.1.70). Catalysed by Delta14-sterol reductase: 117635908.
9) 4alpha-Methylfecosterol <=> 24-Methylenelophenol (R07484, EC 5.3.3.5). Catalysed by cholestenol Delta-isomerase: 117638815.
10) 24-Methylenelophenol => 24-Ethylidenelophenol. S-Adenosyl-L-methionine + 24-Methylenelophenol <=> S-Adenosyl-L-homocysteine + 24-Ethylidenelophenol (R05776, EC 2.1.1.143). Catalysed by 24-methylenesterol C-methyltransferase: 117630576.
11) 24-Ethylidenelophenol => 4alpha-Carboxy-stigmasta-7,24(24(1))-dien-3beta-ol. 24-Ethylidenelophenol + 6 Ferrocytochrome b5 + 3 Oxygen + 6 H+ <=> 4alpha-Carboxy-stigmasta-7,24(24(1))-dien-3beta-ol + 6 Ferricytochrome b5 + 4 H2O (R12379, EC 1.14.18.11). Catalysed by plant 4alpha-monomethylsterol monooxygenase: 117630888.
12) 4alpha-Carboxy-stigmasta-7,24(24(1))-dien-3beta-ol => Avenastenone. 4alpha-Carboxy-stigmasta-7,24(24(1))-dien-3beta-ol + NAD+ <=> Avenastenone + NADH + CO2 + H+ (R12376, EC 1.1.1.418). Catalysed by plant 3beta-hydroxysteroid-4alpha-carboxylate 3-dehydrogenase: 117614277, 117614519.
13) Avenastenone => Delta7-Avenasterol. Reaction R12401.
14) Delta7-Avenasterol => 5-Dehydroavenasterol. Delta7-Avenasterol + 2 Ferrocytochrome b5 + Oxygen + 2 H+ <=> 5-Dehydroavenasterol + 2 Ferricytochrome b5 + 2 H2O (R07486, EC 1.14.19.20). Catalysed by Delta7-sterol 5-desaturase: 117620560.
15) 5-Dehydroavenasterol <=> Isofucosterol (R07487, EC 1.3.1.21). Catalysed by 7-dehydrocholesterol reductase: 117621069.
16) Isofucosterol => beta-Sitosterol. Isofucosterol + NADPH + H+ <=> beta-Sitosterol + NADP+ (R07488, EC 1.3.1.-). Catalysed by Delta24-sterol reductase: 117616106.
17) From the product of step 9: 24-Methylenelophenol => 3beta-Hydroxyergosta-7,24(24(1))-dien-4alpha-carboxylate. 24-Methylenelophenol + 6 Ferrocytochrome b5 + 3 Oxygen + 6 H+ <=> 3beta-Hydroxyergosta-7,24(24(1))-dien-4alpha-carboxylate + 6 Ferricytochrome b5 + 4 H2O (R12378, EC 1.14.18.11). Catalysed by plant 4alpha-monomethylsterol monooxygenase: 117630888.
18) 3beta-Hydroxyergosta-7,24(24(1))-dien-4alpha-carboxylate => Episterone. 3beta-Hydroxyergosta-7,24(24(1))-dien-4alpha-carboxylate + NAD+ <=> Episterone + NADH + CO2 + H+ (R12375, EC 1.1.1.418). Catalysed by plant 3beta-hydroxysteroid-4alpha-carboxylate 3-dehydrogenase: 117614277, 117614519.
19) Episterone => Episterol. Reaction R12400.
20) Episterol => 5-Dehydroepisterol. Episterol + 2 Ferrocytochrome b5 + Oxygen + 2 H+ <=> 5-Dehydroepisterol + 2 Ferricytochrome b5 + 2 H2O (R07491, EC 1.14.19.20). Catalysed by Delta7-sterol 5-desaturase: 117620560.
21) 5-Dehydroepisterol <=> 24-Methylenecholesterol (R07492, EC 1.3.1.21). Catalysed by 7-dehydrocholesterol reductase: 117621069.
22) 24-Methylenecholesterol => Campesterol. 24-Methylenecholesterol + NADPH + H+ <=> Campesterol + NADP+ (R07493, EC 1.3.1.-). Catalysed by Delta24-sterol reductase: 117616106.

Cholesterol biosynthesis, FPP => cholesterol (module M00101, partly present):
1) trans,trans-Farnesyl diphosphate => Presqualene diphosphate. 2 trans,trans-Farnesyl diphosphate <=> Diphosphate + Presqualene diphosphate (R00702, EC 2.5.1.21). Catalysed by farnesyl-diphosphate farnesyltransferase: 117614717, 117638854.
2) Presqualene diphosphate => Squalene. Presqualene diphosphate + NADPH + H+ <=> Diphosphate + Squalene + NADP+ (R02872, EC 2.5.1.21). Catalysed by farnesyl-diphosphate farnesyltransferase: 117614717, 117638854.
3) Squalene => (S)-2,3-Epoxysqualene. Squalene + Oxygen + [Reduced NADPH---hemoprotein reductase] <=> (S)-2,3-Epoxysqualene + [Oxidized NADPH---hemoprotein reductase] + H2O (R02874, EC 1.14.14.17). Catalysed by squalene monooxygenase: 117615124, 117631045, 117636805, 117637083.
4) (S)-2,3-Epoxysqualene => Lanosterol. Reaction R03199.
5) Lanosterol => 4,4-Dimethyl-5alpha-cholesta-8,14,24-trien-3beta-ol. Lanosterol + 3 [Reduced NADPH---hemoprotein reductase] + 3 Oxygen <=> 4,4-Dimethyl-5alpha-cholesta-8,14,24-trien-3beta-ol + Formate + 3 [Oxidized NADPH---hemoprotein reductase] + 4 H2O (R05640, EC 1.14.14.154). Catalysed by sterol 14alpha-demethylase: 117625263.
6) 4,4-Dimethyl-5alpha-cholesta-8,14,24-trien-3beta-ol => 14-Demethyllanosterol. 14-Demethyllanosterol + NADP+ <=> 4,4-Dimethyl-5alpha-cholesta-8,14,24-trien-3beta-ol + NADPH + H+ (R05639, EC 1.3.1.70). Catalysed by Delta14-sterol reductase: 117635908.
7) 14-Demethyllanosterol => 4alpha-Methylzymosterol-4-carboxylate. Reaction R07509.
8) 4alpha-Methylzymosterol-4-carboxylate => 3-Keto-4-methylzymosterol. Reaction R07494.
9) 3-Keto-4-methylzymosterol => 4alpha-Methylzymosterol. Reaction R07495.
10) 4alpha-Methylzymosterol => 4alpha-Carboxy-5alpha-cholesta-8,24-dien-3beta-ol. Reaction R12403.
11) 4alpha-Carboxy-5alpha-cholesta-8,24-dien-3beta-ol => Zymosterone. Reaction R12404.
12) Zymosterone => Zymosterol. Reaction R12405.
13) Zymosterol <=> 5alpha-Cholest-8-en-3beta-ol. Zymosterol + NADPH + H+ <=> 5alpha-Cholest-8-en-3beta-ol + NADP+ (R07498, EC 1.3.1.72). Catalysed by Delta24-sterol reductase: 117616106.
14) 5alpha-Cholest-8-en-3beta-ol => Lathosterol. Lathosterol <=> 5alpha-Cholest-8-en-3beta-ol (R03353, EC 5.3.3.5). Catalysed by cholestenol Delta-isomerase: 117638815.
15) Lathosterol => 7-Dehydrocholesterol. Lathosterol + 2 Ferrocytochrome b5 + Oxygen + 2 H+ <=> 7-Dehydrocholesterol + 2 Ferricytochrome b5 + 2 H2O (R07215, EC 1.14.19.20). Catalysed by Delta7-sterol 5-desaturase: 117620560.
16) 7-Dehydrocholesterol => Cholesterol. Cholesterol + NAD+ <=> 7-Dehydrocholesterol + NADH + H+ (R01451, EC 1.3.1.21). Catalysed by 7-dehydrocholesterol reductase: 117621069. Alternatively: Cholesterol + NADP+ <=> 7-Dehydrocholesterol + NADPH + H+ (R01456, EC 1.3.1.21). Catalysed by 7-dehydrocholesterol reductase: 117621069.

Further reactions:
Zymosterol => Fecosterol. S-Adenosyl-L-methionine + Zymosterol <=> S-Adenosyl-L-homocysteine + Fecosterol (R04427, EC 2.1.1.41). Catalysed by sterol 24-C-methyltransferase: 117619806.
beta-Sitosterol => Stigmasterol. beta-Sitosterol + NADPH + H+ + Oxygen <=> Stigmasterol + NADP+ + 2 H2O (R07489, EC 1.14.19.41). Catalysed by sterol 22-desaturase: 117625864.
Episterol => 5,7,24(28)-Ergostatrienol. Episterol + 2 Ferrocytochrome b5 + Oxygen + 2 H+ <=> 5,7,24(28)-Ergostatrienol + 2 Ferricytochrome b5 + 2 H2O (R07505). Catalysed by Delta7-sterol 5-desaturase: 117620560.
24-Methylenecholesterol => 24-epi-Campesterol. 24-Methylenecholesterol + NADPH + H+ <=> 24-epi-Campesterol + NADP+ (R11096, EC 1.3.1.-). Catalysed by Delta24-sterol reductase: 117616106.
24-epi-Campesterol => Brassicasterol. 24-epi-Campesterol + NADPH + H+ + Oxygen <=> Brassicasterol + NADP+ + 2 H2O (R11097, EC 1.14.19.41). Catalysed by sterol 22-desaturase: 117625864.
Lanosterol <=> 24,25-Dihydrolanosterol. Lanosterol + NADPH + H+ <=> 24,25-Dihydrolanosterol + NADP+ (R03689, EC 1.3.1.72). Catalysed by Delta24-sterol reductase: 117616106.
Lanosterol => 4,4-Dimethyl-5alpha-cholesta-8,14,24-trien-3beta-ol. Lanosterol + 6 Reduced ferredoxin + 6 H+ + 3 Oxygen <=> 4,4-Dimethyl-5alpha-cholesta-8,14,24-trien-3beta-ol + Formate + 6 Oxidized ferredoxin + 4 H2O (R12323, EC 1.14.15.36). Catalysed by sterol 14alpha-demethylase: 117625263.
14-Demethyllanosterol <=> 4,4-Dimethyl-5alpha-cholesta-8-en-3beta-ol. 14-Demethyllanosterol + NADPH + H+ <=> 4,4-Dimethyl-5alpha-cholesta-8-en-3beta-ol + NADP+ (R07499, EC 1.3.1.72). Catalysed by Delta24-sterol reductase: 117616106.
Zymosterol <=> 5alpha-Cholesta-7,24-dien-3beta-ol (R04804, EC 5.3.3.5). Catalysed by cholestenol Delta-isomerase: 117638815.
7-Dehydrodesmosterol <=> 7-Dehydrocholesterol. 7-Dehydrodesmosterol + NADPH + H+ <=> 7-Dehydrocholesterol + NADP+ (R07507, EC 1.3.1.72). Catalysed by Delta24-sterol reductase: 117616106.
Lathosterol <=> 5alpha-Cholesta-7,24-dien-3beta-ol. Lathosterol + NADP+ <=> 5alpha-Cholesta-7,24-dien-3beta-ol + NADPH + H+ (R05703, EC 1.3.1.72). Catalysed by Delta24-sterol reductase: 117616106.
Cholesterol <=> Desmosterol. Cholesterol + NADP+ <=> Desmosterol + H+ + NADPH (R01457, EC 1.3.1.72). Catalysed by Delta24-sterol reductase: 117616106.
Cholesterol ester => Cholesterol. Cholesterol ester + H2O <=> Cholesterol + Fatty acid (R01462, EC 3.1.1.13). Catalysed by lysosomal acid lipase/cholesteryl ester hydrolase: 117622990, 117623318, 117627593, 117637064; TAG lipase / steryl ester hydrolase / phospholipase A2 / LPA acyltransferase: 117634052.

Modules complete in this genome:
Phytosterol biosynthesis, squalene 2,3-epoxide => campesterol/sitosterol (M00917)
